Lipoprotein biosynthesis (N-acyl transfer) in Pseudomonas kribbensis

Class: Protein modification. Proteins placed by automatic annotation (unreviewed entries).

Member: apolipoprotein N-acyltransferase (EC 2.3.1.269). Genes: lnt (DLD99_25210, A0A345RWG7)
  N-terminal S-1,2-diacyl-sn-glyceryl-L-cysteinyl-[lipoprotein] + a glycerophospholipid = N-acyl-S-1,2-diacyl-sn-glyceryl-L-cysteinyl-[lipoprotein] + a 2-acyl-sn-glycero-3-phospholipid + H(+) [RHEA:48228]
